Organism: Prasinoderma coloniale
Source: MapMan bin assignment (PLAZA 5.0)

Cysteine-type peptidase activities (5):
PRCOL_00000065, PRCOL_00000114, PRCOL_00001939, PRCOL_00004943, PRCOL_00005774

Serine-type peptidase activities (41):
PRCOL_00005219, PRCOL_00003251, PRCOL_00003729, PRCOL_00006626, PRCOL_00006160, PRCOL_00004992, PRCOL_00001361, PRCOL_00002015, PRCOL_00001003, PRCOL_00000845, PRCOL_00003185, PRCOL_00004878, PRCOL_00002011, PRCOL_00005434, PRCOL_00005929, PRCOL_00001746, PRCOL_00003866, PRCOL_00000202, PRCOL_00005843, PRCOL_00007005, PRCOL_00000212, PRCOL_00003861, PRCOL_00000859, PRCOL_00004536, PRCOL_00003151,
PRCOL_00002527, PRCOL_00006238, PRCOL_00003056, PRCOL_00006933, PRCOL_00002464, PRCOL_00004972, PRCOL_00003868, PRCOL_00004402, PRCOL_00004440, PRCOL_00000970, PRCOL_00004774, PRCOL_00000041, PRCOL_00006255, PRCOL_00003411, PRCOL_00005671, PRCOL_00003180

Aspartic-type peptidase activities (2):
PRCOL_00003674, PRCOL_00001056

Threonine-type peptidase activities (2):
PRCOL_00004060, PRCOL_00004419

Metallopeptidase activities (28):
PRCOL_00000894, PRCOL_00001043, PRCOL_00001055, PRCOL_00001165, PRCOL_00001495, PRCOL_00001739, PRCOL_00001948, PRCOL_00002068, PRCOL_00002209, PRCOL_00002212, PRCOL_00002364, PRCOL_00002804, PRCOL_00003627, PRCOL_00003769, PRCOL_00003779, PRCOL_00003828, PRCOL_00003896, PRCOL_00005410, PRCOL_00005552, PRCOL_00005594, PRCOL_00005633, PRCOL_00005708, PRCOL_00006050, PRCOL_00006183, PRCOL_00006552,
PRCOL_00006675, PRCOL_00006814, PRCOL_00007257

Protease inhibitor activities (1):
PRCOL_00003887

MapMan bin: Protein homeostasis > proteolysis
Identifier: 19.4
Parent bin: Protein homeostasis
Child terms with annotated genes: Protein homeostasis > proteolysis > cysteine-type peptidase activities (5); Protein homeostasis > proteolysis > serine-type peptidase activities (41); Protein homeostasis > proteolysis > aspartic-type peptidase activities (2); Protein homeostasis > proteolysis > threonine-type peptidase activities (2); Protein homeostasis > proteolysis > metallopeptidase activities (28); Protein homeostasis > proteolysis > protease inhibitor activities (1)
